Isopentenyl diphosphate biosynthesis via mevalonate pathway in Monascus purpureus

Class: Isoprenoid biosynthesis. Proteins placed by automatic annotation (unreviewed entries).

Sub-pathway: isopentenyl diphosphate from (R)-mevalonate
Step 1 of 3: mevalonate kinase (EC 2.7.1.36). Genes: ERG12 (MPDQ_002537, A0A507R2C1)
  (R)-mevalonate + ATP = (R)-5-phosphomevalonate + ADP + H(+) [RHEA:17065]
Step 2 of 3: phosphomevalonate kinase (EC 2.7.4.2). Genes: ERG8 (MPDQ_007056, A0A507R4B1)
  (R)-5-phosphomevalonate + ATP = (R)-5-diphosphomevalonate + ADP [RHEA:16341]
Step 3 of 3: diphosphomevalonate decarboxylase (EC 4.1.1.33). Genes: MVD1 (MPDQ_001284, A0A507QS88)
  (R)-5-diphosphomevalonate + ATP = isopentenyl diphosphate + ADP + CO2 + phosphate [RHEA:23732]
